Redox homeostasis > thiol-based redox regulation > thioredoxin activities > H-type thioredoxin
Oryza alta, MapMan bin assignment (PLAZA 5.0)

Identifier: 10.4.3.2
Parent bin: Redox homeostasis > thiol-based redox regulation > thioredoxin activities

Genes assigned to this bin (18):
- GWHGAZTO013959
- GWHGAZTO027169
- GWHGAZTO031606
- GWHGAZTO032949
- GWHGAZTO035637
- GWHGAZTO041058
- GWHGAZTO042349
- GWHGAZTO043522
- GWHGAZTO045614
- GWHGAZTO051259
- GWHGAZTO053409
- GWHGAZTO082000
- GWHGAZTO084572
- GWHGAZTO090049
- GWHGAZTO091063
- GWHGAZTO091065
- GWHGAZTO091070
- GWHGAZTO097695
